MapMan bin: Enzyme classification > EC_3 hydrolases > EC_3.5 hydrolase acting on carbon-nitrogen bond, other than peptide bond
Species: Avicennia marina
Database: MapMan bin assignment (PLAZA 5.0)
Identifier: 50.3.5
Parent bin: Enzyme classification > EC_3 hydrolases

Genes assigned to this bin (2):
- MSTRG.24158
- MSTRG.24941
